Spermidine biosynthesis in Richelia intracellularis HH01

Class: Amine and polyamine biosynthesis. Proteins placed by automatic annotation (unreviewed entries).

Sub-pathway: spermidine from putrescine
Step 1 of 1: spermidine synthase (EC 2.5.1.16); thermospermine synthase (EC 2.5.1.79). Genes: speE (RINTHH_4650, M1X2D2)
  S-adenosyl 3-(methylsulfanyl)propylamine + putrescine = S-methyl-5'-thioadenosine + spermidine + H(+) [RHEA:12721]
  S-adenosyl 3-(methylsulfanyl)propylamine + spermidine = thermospermine + S-methyl-5'-thioadenosine + H(+) [RHEA:30515]
